Peptidyl-diphthamide biosynthesis in Galleria mellonella

Class: Protein modification. Proteins placed by automatic annotation (unreviewed entries).

Member: 2-(3-amino-3-carboxypropyl)histidine synthase (EC 2.5.1.108). Genes: LOC113515086 (A0A6J1WKR2), LOC113518260 (A0A6J1WT66)
  L-histidyl-[translation elongation factor 2] + S-adenosyl-L-methionine = 2-[(3S)-amino-3-carboxypropyl]-L-histidyl-[translation elongation factor 2] + S-methyl-5'-thioadenosine + H(+) [RHEA:36783]
Member: diphthine methyl ester synthase (EC 2.1.1.314). Genes: LOC113519908 (A0A6J1X4F7)
  2-[(3S)-amino-3-carboxypropyl]-L-histidyl-[translation elongation factor 2] + 4 S-adenosyl-L-methionine = diphthine methyl ester-[translation elongation factor 2] + 4 S-adenosyl-L-homocysteine + 3 H(+) [RHEA:42652]
